pyrimidine nucleobases salvage I

Organism: Coccomyxa subellipsoidea C-169
Source: CsubellipsoideaCyc 1.0 (computationally predicted pathway/genome database)

Reaction steps:
1. 5-phospho-α-D-ribose 1-diphosphate + uracil => diphosphate + UMP (EC 2.4.2.9; URACIL-PRIBOSYLTRANS-RXN)
   enzyme: uracil phosphoribosyltransferase, encoded by 31146, 34114; evidence: computational

Genes (2): 31146, 34114

Identifier: PWY-7183
Synonyms: uracil salvage
Pathway class: Pyrimidine Nucleotide Salvage
Part of: superpathway of pyrimidine nucleobases salvage
Linked pathways: UMP -> UTP and CTP de novo biosynthesis
Evidence: computational

Summary:
Supporting evidence for this pathway in Coccomyxa subellipsoidea C-169: This pathway is on the list of Accept-If-Predicted Pathways, which includes pathways that are present widely throughout the plant kingdom. 

Summary from MetaCyc:

General Background

The essential ribonucleoside triphosphates (UTP and CTP) can be synthesized either de novo (see superpathway of pyrimidine ribonucleotides de novo biosynthesis) or by utilizing free pyrimidine bases (uracil and cytosine) or their nucleosides (uridine and cytidine) by importing them from the environment. Both free bases and nucleosides can be imported into the cell by specialized transporters [PMID 8982282, 22616996, 22857534]. On the other hand, nucleotides (which are phosphorylated) can not be imported due to their negative charge, and thus can not be salvaged from the environment.

Salvage is very important for many types of organisms and cells. Studies with the plant Arabidopsis thaliana showed that uracil salvage is necessary for early development [PMID 19563437] and that uridine salvage plays a crucial role in photoassimilate allocation and partioning [PMID 21828290]. The inability to salvage uracil caused a light-dependent dramatic pale-green to albino phenotype, dwarfism and the inability to produce viable progeny in loss-of-function mutants [PMID 19563437]. In mammals it is generally accepted that only the liver and kidney maintain de novo pyrimidine and purine synthesis, and supply other tissues and organs, including the brain, with pyrimidine nucleosides (mainly uridine) and purine nucleosides and bases for nucleotide synthesis [PMID 11782482, 15772079, 16769123]. 

Any of the pyrimidine bases and pyrimidine nucleosides can in theory serve as a total source of pyrimidine for ribonucleoside triphosphates biosynthesis (and subsequently for deoxyribonucleoside triphosphates synthesis). It is well documented that yeast prefer to salvage nucleobases, while animals prefer the salvage of nucleosides.

About This Pathway

The key enzyme in the salvage of the pyrimidine nucleobase uracil is uracil phosphoribosyltransferase (UPRT) (EC 2.4.2.9), which transfers a phosphoribosyl group from 5-phospho-α-D-ribose 1-diphosphate (PRPP) to uracil, generating UMP in a single step. The enzyme is found in archaea, bacteria, lower eukaryotes and plants [PMID 16660311, 216696, 2189783, 8856065, 11773618, 14658380]. This pathway was shown to be the major route for uracil salvage in potato tubers [PMID 12244448].

Mammals lack the enzyme, and thereby are unable to perform the one-step salvage of uracil [PMID 15685165] and are limited to recycling pyrimidine nucleosides via uridine kinases (see pyrimidine ribonucleosides salvage I).

Some archaea, bacteria and lower eukaryotes that possess the enzyme cytosine/isoguanine deaminase (EC 3.5.4.1) are also able to salvage exogenously supplied cytosine by converting it to uracil (see pyrimidine nucleobases salvage II).
